Pyridoxal 5'-phosphate biosynthesis in Streptomyces tsukubensis NRRL18488

Class: Cofactor biosynthesis. Proteins placed by automatic annotation (unreviewed entries).

Member: pyridoxal 5'-phosphate synthase (glutamine hydrolyzing) (EC 4.3.3.6). Genes: pdxS (STSU_029475, I2MVB9)
  aldehydo-D-ribose 5-phosphate + D-glyceraldehyde 3-phosphate + L-glutamine = pyridoxal 5'-phosphate + L-glutamate + phosphate + 3 H2O + H(+) [RHEA:31507]
Member: pyridoxal 5'-phosphate synthase (glutamine hydrolyzing) (EC 4.3.3.6); glutaminase (EC 3.5.1.2). Genes: pdxT (STSU_029480, A0A7G3UN65)
  aldehydo-D-ribose 5-phosphate + D-glyceraldehyde 3-phosphate + L-glutamine = pyridoxal 5'-phosphate + L-glutamate + phosphate + 3 H2O + H(+) [RHEA:31507]
  L-glutamine + H2O = L-glutamate + NH4(+) [RHEA:15889]
